Inorganic Ion Transport and Metabolism in Paenibacillus herberti R33
Subsystem of EMBL GEMs Paenibacillus herberti R33, a genome-scale metabolic model of Paenibacillus herberti R33. It holds 35 reactions and 20 genes.
The model file names no subsystems; reactions are grouped by the subsystem or pathway that their identifiers have in BiGG, VMH, KEGG or MetaCyc, so a group may be only a fragment of its pathway.

1. Chloride transport out via proton antiport (2:1) (periplasm) (CLt3_2pp)
   H+ [cytosol] + 2 Chloride [periplasm] → 2 Chloride [cytosol] + H+ [periplasm]
   Genes: WP_089524918.1

2. FMNH2-dependent monooxygenase (FDMO), EC 1.14.14.5
   Reduced FMN + Isethionic acid + O2 → FMN + Glycolaldehyde + H+ + H2O + Sulfite  (cytosol)
   Genes: WP_089524724.1 or WP_089525777.1

3. FMNH2-dependent monooxygenase (methanesulfonate) (FDMO2), EC 1.14.14.5
   Reduced FMN + Methanesulfonate + O2 → Formaldehyde + FMN + H+ + H2O + Sulfite  (cytosol)
   Genes: WP_089524724.1 or WP_089525777.1

4. FMNH2-dependent monooxygenase (ethanesulfonate) (FDMO3)
   Ethanesulfonate + Reduced FMN + O2 → Acetaldehyde + FMN + H+ + H2O + Sulfite  (cytosol)
   Genes: WP_089524724.1 or WP_089525777.1

5. FMNH2-dependent monooxygenase (butanesulfonate) (FDMO4), EC 1.14.14.5
   Butanesulfonate + Reduced FMN + O2 → Butanal + FMN + H+ + H2O + Sulfite  (cytosol)
   Genes: WP_089524724.1 or WP_089525777.1

6. FMNH2-dependent monooxygenase (sulfoacetate) (FDMO6)
   Reduced FMN + O2 + Sulfoacetate → FMN + Glyoxylate + H+ + H2O + Sulfite  (cytosol)
   Genes: WP_089524724.1 or WP_089525777.1

7. Iron (II) transport via ABC system (periplasm) (FE2abcpp)
   ATP [cytosol] + H2O [cytosol] + Fe2+ [periplasm] → ADP [cytosol] + Fe2+ [cytosol] + H+ [cytosol] + Phosphate [cytosol]
   Genes: WP_089523360.1

8. Iron (+2) transport in via permease (no H+) (FE2tpp)
   Fe2+ [periplasm] → Fe2+ [cytosol]
   Genes: WP_089526140.1

9. Iron (III) transport via ABC system (periplasm to cytoplasm) (FE3abcpp), EC 3.6.3.30
   ATP [cytosol] + H2O [cytosol] + Fe3+ [periplasm] → ADP [cytosol] + Fe3+ [cytosol] + H+ [cytosol] + Phosphate [cytosol]
   Genes: WP_089522994.1 and WP_089522995.1 and WP_089522996.1

10. Fe-enterobactin transport via ABC system (periplasm) (FEENTERabcpp), EC 3.6.3.34
   ATP [cytosol] + H2O [cytosol] + Fe-enterobactin [periplasm] → ADP [cytosol] + Fe-enterobactin [cytosol] + H+ [cytosol] + Phosphate [cytosol]

11. Fe-enterobactin reduction (Fe(III)-unloading) (FEENTERR3)
   2 Fe-enterobactin + Reduced riboflavin → 2 Enterochelin + 2 Fe2+ + 2 H+ + Riboflavin  (cytosol)

12. Enterochelin transport (secretion periplasm) (FEENTERtex)
   Enterochelin [periplasm] + H+ [periplasm] → H+ [cytosol] + Enterochelin [extracellular space]

13. Mercury (Hg+2) ABC transporter (periplasm) (HG2abcpp)
   ATP [cytosol] + H2O [cytosol] + Hg2+ [cytosol] → ADP [cytosol] + H+ [cytosol] + Phosphate [cytosol] + Hg2+ [periplasm]
   Genes: WP_089523495.1

14. Potassium transport out via proton antiport (periplasm) (Kt3pp)
   Potassium [cytosol] + H+ [periplasm] → H+ [cytosol] + Potassium [periplasm]
   Genes: WP_089526209.1

15. Magnesium (Mg+2) ABC transporter (ubtake, periplasm) (MG2uabcpp), EC 3.6.3.2
   ATP [cytosol] + H2O [cytosol] + Magnesium [periplasm] → ADP [cytosol] + H+ [cytosol] + Magnesium [cytosol] + Phosphate [cytosol]
   Genes: WP_089526145.1

16. Molybdate transport via ABC system (periplasm) (MOBDabcpp), EC 3.6.3.29
   ATP [cytosol] + H2O [cytosol] + Molybdate [periplasm] → ADP [cytosol] + H+ [cytosol] + Molybdate [cytosol] + Phosphate [cytosol]
   Genes: (WP_089522996.1 and WP_089525969.1) or (WP_089524347.1 and WP_089526699.1 and WP_089526701.1 and WP_089526703.1)

17. Sodium transport out via proton antiport (cytoplasm to periplasm) (NAt3pp)
   Sodium [cytosol] + H+ [periplasm] → H+ [cytosol] + Sodium [periplasm]
   Genes: WP_089526209.1

18. Ammonia reversible transport (periplasm) (NH4tpp)
   Ammonium [periplasm] ⇌ Ammonium [cytosol]
   Genes: none (spontaneous)

19. Nickle (Ni+2) ABC transporter (periplasm) (NI2abcpp), EC 3.6.3.24
   ATP [cytosol] + H2O [cytosol] + Nickel [cytosol] → ADP [cytosol] + H+ [cytosol] + Phosphate [cytosol] + Nickel [periplasm]
   Genes: WP_089523495.1

20. Nickle (Ni+2) transport out via proton antiport (periplasm) (NI2t3pp)
   Nickel [cytosol] + H+ [periplasm] → H+ [cytosol] + Nickel [periplasm]
   Genes: WP_089525178.1

21. Sulfate transport via ABC system (periplasm) (SULabcpp), EC 3.6.3.25
   ATP [cytosol] + H2O [cytosol] + Sulfate [periplasm] → ADP [cytosol] + H+ [cytosol] + Phosphate [cytosol] + Sulfate [cytosol]
   Genes: (WP_089524346.1 and WP_089524347.1 and WP_089524348.1 and WP_089524682.1) or (WP_089524347.1 and WP_089526699.1 and WP_089526701.1 and WP_089526703.1)

22. Thiosulfate transport via ABC system (periplasm) (TSULabcpp), EC 3.6.3.25
   ATP [cytosol] + H2O [cytosol] + Thiosulfate [periplasm] → ADP [cytosol] + H+ [cytosol] + Phosphate [cytosol] + Thiosulfate [cytosol]
   Genes: WP_089524347.1 and WP_089526699.1 and WP_089526701.1 and WP_089526703.1

23. Cadmium (Cd+2) ABC transporter (periplasm) (CD2abcpp), EC 3.6.3.46
   ATP [cytosol] + Cadmium [cytosol] + H2O [cytosol] → ADP [cytosol] + H+ [cytosol] + Phosphate [cytosol] + Cadmium [periplasm]
   Genes: WP_089523495.1

24. Cadmium (+2) transport in via permease (no H+) (CD2tpp)
   Cadmium [periplasm] → Cadmium [cytosol]
   Genes: WP_089526140.1

25. Cadmium (Cd+2) transport out via proton antiport (periplasm) (CD2t3pp)
   Cadmium [cytosol] + H+ [periplasm] → H+ [cytosol] + Cadmium [periplasm]
   Genes: WP_089525178.1

26. Cobalt (Co+2) ABC transporter (periplasm) (COBALT2abcpp)
   ATP [cytosol] + Co2+ [cytosol] + H2O [cytosol] → ADP [cytosol] + H+ [cytosol] + Phosphate [cytosol] + Co2+ [periplasm]
   Genes: WP_089523495.1

27. Cobalt transport in via permease (no H+) (COBALT2tpp)
   Co2+ [periplasm] → Co2+ [cytosol]
   Genes: WP_089526140.1

28. Cobalt (Co+2) transport out via proton antiport (periplasm) (COBALT2t3pp)
   Co2+ [cytosol] + H+ [periplasm] → H+ [cytosol] + Co2+ [periplasm]
   Genes: WP_089525178.1

29. Copper (Cu+2) ABC transporter (periplasm) (CU2abcpp), EC 3.6.3.4
   ATP [cytosol] + Cu2+ [cytosol] + H2O [cytosol] → ADP [cytosol] + H+ [cytosol] + Phosphate [cytosol] + Cu2+ [periplasm]
   Genes: WP_089523495.1

30. Copper transport in via permease (no H+) (CU2tpp)
   Cu2+ [periplasm] → Cu2+ [cytosol]
   Genes: WP_089526140.1

31. Manganese (Mn+2) transport out via proton antiport (periplasm) (MN2t3pp)
   Mn2+ [cytosol] + H+ [periplasm] → H+ [cytosol] + Mn2+ [periplasm]
   Genes: WP_089525178.1

32. Manganese transport in via permease (no H+) (MN2tpp)
   Mn2+ [periplasm] → Mn2+ [cytosol]
   Genes: WP_089526140.1

33. Zinc (Zn+2) ABC transporter, efflux (periplasm) (ZN2abcpp), EC 3.6.3.5
   ATP [cytosol] + H2O [cytosol] + Zinc [cytosol] → ADP [cytosol] + H+ [cytosol] + Phosphate [cytosol] + Zinc [periplasm]
   Genes: WP_089523495.1

34. Zinc transport in via permease (no H+) (ZN2tpp)
   Zinc [periplasm] → Zinc [cytosol]
   Genes: WP_089526140.1

35. Zinc (Zn+2) transport out via proton antiport (periplasm) (ZN2t3pp)
   Zinc [cytosol] + H+ [periplasm] → H+ [cytosol] + Zinc [periplasm]
   Genes: WP_089525178.1

Genes: WP_089523495.1, WP_089525178.1, WP_089526140.1, WP_089524918.1, WP_089524724.1, WP_089525777.1, WP_089523360.1, WP_089522994.1, WP_089522995.1, WP_089522996.1, WP_089526209.1, WP_089526145.1, WP_089525969.1, WP_089524347.1, WP_089526699.1, WP_089526701.1, WP_089526703.1, WP_089524346.1, WP_089524348.1, WP_089524682.1